Thiamine diphosphate biosynthesis in Caballeronia novacaledonica

Class: Cofactor biosynthesis. Proteins placed by automatic annotation (unreviewed entries).

Sub-pathway: 4-methyl-5-(2-phosphoethyl)-thiazole from 5-(2-hydroxyethyl)-4-methylthiazole
Step 1 of 1: hydroxyethylthiazole kinase (EC 2.7.1.50). Genes: thiM (NOV72_03773, A0A2U3I8P4)
  5-(2-hydroxyethyl)-4-methylthiazole + ATP = 4-methyl-5-(2-phosphooxyethyl)-thiazole + ADP + H(+) [RHEA:24212]

Sub-pathway: thiamine phosphate from 4-amino-2-methyl-5-diphosphomethylpyrimidine and 4-methyl-5-(2-phosphoethyl)-thiazole
Step 1 of 1: thiamine phosphate synthase (EC 2.5.1.3). Genes: thiE (NOV72_03772, A0A2U3I8R1)
  4-methyl-5-(2-phosphooxyethyl)-thiazole + 4-amino-2-methyl-5-(diphosphooxymethyl)pyrimidine + H(+) = thiamine phosphate + diphosphate [RHEA:22328]
  2-[(2R,5Z)-2-carboxy-4-methylthiazol-5(2H)-ylidene]ethyl phosphate + 4-amino-2-methyl-5-(diphosphooxymethyl)pyrimidine + 2 H(+) = thiamine phosphate + CO2 + diphosphate [RHEA:47844]
  2-(2-carboxy-4-methylthiazol-5-yl)ethyl phosphate + 4-amino-2-methyl-5-(diphosphooxymethyl)pyrimidine + 2 H(+) = thiamine phosphate + CO2 + diphosphate [RHEA:47848]
Step 1 of 1: thiamine phosphate synthase (EC 2.5.1.3). Genes: thiE (NOV72_05114, A0A2U3ICH0)
  2-(2-carboxy-4-methylthiazol-5-yl)ethyl phosphate + 4-amino-2-methyl-5-(diphosphooxymethyl)pyrimidine + 2 H(+) = thiamine phosphate + CO2 + diphosphate [RHEA:47848]
  2-[(2R,5Z)-2-carboxy-4-methylthiazol-5(2H)-ylidene]ethyl phosphate + 4-amino-2-methyl-5-(diphosphooxymethyl)pyrimidine + 2 H(+) = thiamine phosphate + CO2 + diphosphate [RHEA:47844]
  4-methyl-5-(2-phosphooxyethyl)-thiazole + 4-amino-2-methyl-5-(diphosphooxymethyl)pyrimidine + H(+) = thiamine phosphate + diphosphate [RHEA:22328]

Sub-pathway: thiamine diphosphate from thiamine phosphate
Step 1 of 1: thiamine-phosphate kinase (EC 2.7.4.16). Genes: thiL (NOV72_04516, A0A2U3IAS6)
  thiamine phosphate + ATP = thiamine diphosphate + ADP [RHEA:15913]

Not placed at a step:
Member: phosphomethylpyrimidine synthase (EC 4.1.99.17). Genes: thiC (NOV72_04850, A0A2U3IBQ6)
  5-amino-1-(5-phospho-beta-D-ribosyl)imidazole + S-adenosyl-L-methionine = 4-amino-2-methyl-5-(phosphooxymethyl)pyrimidine + CO + 5'-deoxyadenosine + formate + L-methionine + 3 H(+) [RHEA:24840]
Member: thiazole synthase (EC 2.8.1.10). Genes: thiG (NOV72_05115, A0A2U3ICK1)
  [ThiS sulfur-carrier protein]-C-terminal-Gly-aminoethanethioate + 2-iminoacetate + 1-deoxy-D-xylulose 5-phosphate = [ThiS sulfur-carrier protein]-C-terminal Gly-Gly + 2-[(2R,5Z)-2-carboxy-4-methylthiazol-5(2H)-ylidene]ethyl phosphate + 2 H2O + H(+) [RHEA:26297]
Other members. Genes: NOV72_03020 (A0A2U3I6K5), NOV72_03771 (A0A2U3I8Q0)
